Type III secretion system in Leclercia adecarboxylata USDA-ARS-USMARC-60222

Genome GCF_001518835.1 (Gammaproteobacteria); 6 of 37 orthologous groups present.

- FlgN, Flagellar biosynthesis/type III secretory pathway chaperone FlgN (COG3418): APT61_RS14105 (WP_032617527.1, 140 aa)
- MltE, Lytic murein transglycosylase or regulatory protein (may contain LysM/invasin domain), includes type III secretion system proteins IagB/IpgF/YsaH (COG0741): APT61_RS03920 (WP_032613975.1, 359 aa), APT61_RS08940 (WP_059307663.1, 203 aa), APT61_RS15165 (WP_059308392.1, 147 aa), APT61_RS18045 (WP_059308685.1, 455 aa), APT61_RS19105 (WP_032616422.1, 645 aa)
- SctG, Type III secretion system pilotin YscW/InvH/MxiM, SctG/YbaY family (COG3126): APT61_RS17235 (WP_032616852.1, 189 aa)
- SctL, Flagellar biosynthesis/Type III secretion system stator protein FliH/YscL/OrgB/HrpE, SctL family (COG1317): APT61_RS08095 (WP_032612256.1, 235 aa)
- SctN, Flagellar biosynthesis/Type III secretion system ATPase FliI/YscN/InvC/EscN, SctN family (COG1157): APT61_RS08090 (WP_059307601.1, 456 aa)
- SctQ, Flagellar biosynthesis/Type III secretion system protein FliN/YscQ/SpaO/HrcQ, SctQ family (COG1886): APT61_RS08065 (WP_032612268.1, 137 aa)
Not found in this genome: LcrH (COG6021), LcrQ (COG6030), SctA (COG6009), SctB (COG6010), SctD (COG6011), SctE (COG5613), SctF (COG6012), SctI (COG6013), SctJ (COG4669), SctK (COG6014), SctO (COG6015), SctP (COG6016), SctR (COG4790), SctS (COG4794), SctT (COG4791), SctU (COG4792), SctV (COG4789), SctW (COG6017), SycN (COG6023), TyeA (COG6024), YlqH (COG2257), YopE (COG6025), YopH (COG5599), YopM (COG4886), YopP (COG6026), YopR (COG6028), YopT (COG6029), YscB (COG6020), YscE (COG6019), YscG (COG6018), YscX (COG6022)
